Malonyl-CoA biosynthesis in Micractinium conductrix

Class: Lipid metabolism. Proteins placed by automatic annotation (unreviewed entries).

Sub-pathway: malonyl-CoA from acetyl-CoA
Step 1 of 1: biotin carboxylase (EC 6.3.4.14). Genes: C2E20_5144 (A0A2P6VBY4)
  N(6)-biotinyl-L-lysyl-[protein] + hydrogencarbonate + ATP = N(6)-carboxybiotinyl-L-lysyl-[protein] + ADP + phosphate + H(+) [RHEA:13501]
Step 1 of 1: biotin carboxylase (EC 6.3.4.14); acetyl-CoA carboxylase (EC 6.4.1.2). Genes: C2E20_1719 (A0A2P6VM76)
  N(6)-biotinyl-L-lysyl-[protein] + hydrogencarbonate + ATP = N(6)-carboxybiotinyl-L-lysyl-[protein] + ADP + phosphate + H(+) [RHEA:13501]
  hydrogencarbonate + acetyl-CoA + ATP = malonyl-CoA + ADP + phosphate + H(+) [RHEA:11308]
Step 1 of 1: acetyl-CoA carboxytransferase (EC 2.1.3.15). Genes: C2E20_4682 (A0A2P6VCY7)
  N(6)-carboxybiotinyl-L-lysyl-[protein] + acetyl-CoA = N(6)-biotinyl-L-lysyl-[protein] + malonyl-CoA [RHEA:54728]
